Organism: Paenibacillus sacheonensis. Proteins placed by automatic annotation (unreviewed entries).

Member: glutathione gamma-glutamate hydrolase (EC 3.4.19.13); gamma-glutamyltransferase (EC 2.3.2.2). Genes: ggt (GT003_06680, A0A7X4YLT5)
  an S-substituted glutathione + H2O = an S-substituted L-cysteinylglycine + L-glutamate [RHEA:59468]
  glutathione + H2O = L-cysteinylglycine + L-glutamate [RHEA:28807]
  an N-terminal (5-L-glutamyl)-[peptide] + an alpha-amino acid = 5-L-glutamyl amino acid + an N-terminal L-alpha-aminoacyl-[peptide] [RHEA:23904]

Pathway: glutathione metabolism (sulfur metabolism) in Paenibacillus sacheonensis.
